RNA biosynthesis > organelle machinery > RNA polymerase activities > plastid-encoded RNA polymerase (PEP) complex > essential co-factor components
Medicago truncatula, MapMan bin assignment (PLAZA 5.0)

Identifier: 15.6.1.2.2
Parent bin: RNA biosynthesis > organelle machinery > RNA polymerase activities > plastid-encoded RNA polymerase (PEP) complex
Child terms with annotated genes: RNA biosynthesis > organelle machinery > RNA polymerase activities > plastid-encoded RNA polymerase (PEP) complex > essential co-factor components > component PAP1/TAC3 (1); RNA biosynthesis > organelle machinery > RNA polymerase activities > plastid-encoded RNA polymerase (PEP) complex > essential co-factor components > component PAP10/TrxZ (2); RNA biosynthesis > organelle machinery > RNA polymerase activities > plastid-encoded RNA polymerase (PEP) complex > essential co-factor components > component PAP11/MURE (1); RNA biosynthesis > organelle machinery > RNA polymerase activities > plastid-encoded RNA polymerase (PEP) complex > essential co-factor components > component FLN2 (1); RNA biosynthesis > organelle machinery > RNA polymerase activities > plastid-encoded RNA polymerase (PEP) complex > essential co-factor components > component PAP2/TAC2 (1); RNA biosynthesis > organelle machinery > RNA polymerase activities > plastid-encoded RNA polymerase (PEP) complex > essential co-factor components > component PAP3/TAC10 (1); RNA biosynthesis > organelle machinery > RNA polymerase activities > plastid-encoded RNA polymerase (PEP) complex > essential co-factor components > component PAP4/FSD3 (1); RNA biosynthesis > organelle machinery > RNA polymerase activities > plastid-encoded RNA polymerase (PEP) complex > essential co-factor components > component PAP5/TAC12 (1); RNA biosynthesis > organelle machinery > RNA polymerase activities > plastid-encoded RNA polymerase (PEP) complex > essential co-factor components > component PAP6/FLN1 (1); RNA biosynthesis > organelle machinery > RNA polymerase activities > plastid-encoded RNA polymerase (PEP) complex > essential co-factor components > component PAP7/TAC14 (1); RNA biosynthesis > organelle machinery > RNA polymerase activities > plastid-encoded RNA polymerase (PEP) complex > essential co-factor components > component PAP8/TAC6 (1); RNA biosynthesis > organelle machinery > RNA polymerase activities > plastid-encoded RNA polymerase (PEP) complex > essential co-factor components > component PAP9/FSD2 (1)

RNA biosynthesis > organelle machinery > RNA polymerase activities > plastid-encoded RNA polymerase (PEP) complex > essential co-factor components > component PAP1/TAC3 (1):
Medtr1g079525

RNA biosynthesis > organelle machinery > RNA polymerase activities > plastid-encoded RNA polymerase (PEP) complex > essential co-factor components > component PAP10/TrxZ (2):
- Medtr1g037680
- Medtr3g014240

RNA biosynthesis > organelle machinery > RNA polymerase activities > plastid-encoded RNA polymerase (PEP) complex > essential co-factor components > component PAP11/MURE (1):
Medtr8g098345

RNA biosynthesis > organelle machinery > RNA polymerase activities > plastid-encoded RNA polymerase (PEP) complex > essential co-factor components > component FLN2 (1):
- Medtr5g044990

RNA biosynthesis > organelle machinery > RNA polymerase activities > plastid-encoded RNA polymerase (PEP) complex > essential co-factor components > component PAP2/TAC2 (1):
- Medtr4g107210

RNA biosynthesis > organelle machinery > RNA polymerase activities > plastid-encoded RNA polymerase (PEP) complex > essential co-factor components > component PAP3/TAC10 (1):
Medtr3g075050

RNA biosynthesis > organelle machinery > RNA polymerase activities > plastid-encoded RNA polymerase (PEP) complex > essential co-factor components > component PAP4/FSD3 (1):
Medtr3g078860

RNA biosynthesis > organelle machinery > RNA polymerase activities > plastid-encoded RNA polymerase (PEP) complex > essential co-factor components > component PAP5/TAC12 (1):
- Medtr2g018740

RNA biosynthesis > organelle machinery > RNA polymerase activities > plastid-encoded RNA polymerase (PEP) complex > essential co-factor components > component PAP6/FLN1 (1):
Medtr4g019165

RNA biosynthesis > organelle machinery > RNA polymerase activities > plastid-encoded RNA polymerase (PEP) complex > essential co-factor components > component PAP7/TAC14 (1):
Medtr2g035660

RNA biosynthesis > organelle machinery > RNA polymerase activities > plastid-encoded RNA polymerase (PEP) complex > essential co-factor components > component PAP8/TAC6 (1):
Medtr3g088605

RNA biosynthesis > organelle machinery > RNA polymerase activities > plastid-encoded RNA polymerase (PEP) complex > essential co-factor components > component PAP9/FSD2 (1):
Medtr1g048990
